anthocyanidin sophoroside metabolism

Organism: Mimulus guttatus
Source: MguttatusCyc enzyme list, placed on PMN pathways by enzyme name (computationally predicted pathway/genome database)

Identifier: PWY-5286
Pathway class: Anthocyanin Biosynthesis; Metabolic Clusters
Linked pathways: delphinidin-3-O-β-D-glucoside -> anthocyanin biosynthesis (delphinidin 3-O-glucoside)
Expected taxonomic range: Magnoliopsida
Expected taxonomic range: Magnoliopsida
References: PMID 11557083, 15577190, 1367882, 7763602, 16045946, 7492373, 8722091, 12031427, 15842621, 11308352, 10227139, 11515552, 11421075, 14581624

Summary (from the reference record of this pathway):
General background: Diverse structures of anthocyanins significantly contribute to flower color, an important floricultural trait in ornamental plants. The 3-O-glucosylated anthocyanins represent the first stable molecules which are further decorated through glycosylation, acylation and methylation involved in fine adjustment and color variation and stabilization. Antocyanidins often occur as sophoroside, i.e. a diglucoside that consists of glucose attached to the 2''-O-position of the 3-O-glucose moiety of anthocyanidins. Such sophoroside, frequently acylated and methylated, are widely found in such plant families as Lamiacea [PMID 11557083], Convolvulaceae [PMID 15577190] [PMID 1367882] [PMID 7763602] [PMID 7492373] [PMID 16045946] and Ranunculacea [PMID 8722091] [PMID 12031427]. The anthocyanidin that confers the bright blue color to Ipomoea nil (a member of the Convolvulacea) is a sophoroside that forms a complex with several caffeoyl residues, known as Heavenly Blue Antocyanin (HBA). Reddish-brown flowers of dusky mutants of Ipomoea nil contain Wedding Bells Anthocyanin (WBA) representing the most favorite flower hue for Japanese floriculturists [PMID 15842621]. Anthocyanidin sophoroside and their derivatives have been demonstrated to exhibit a strong inhibition of maltase when subjected to an α-glucosidase (AGH) inhibitory assay. Acylation of the anthocyanidin sophoroside increased the inhibitory action substantially [PMID 11308352]. Acylation as a promoting agent has also been shown for the antimutagenicity effect against Salmonella typhimurium TA 98 caused by anthocyanidin sophoroside [PMID 10227139] [PMID 11515552]. Although anthocyanidin sophoroside and derivatives are induced by UV-B (290-320 nm) and act as protectants UV-A irradiation (320-400 nm) produces a down regulation of those anthocyanins implying complex interactions between UVA and UVB responses that remain to be addressed [PMID 11421075]. About the pathway: The crucial step in the formation of anthocyanidin sophoroside as precursors for HBA and WBA in Ipomoea is catalyzed by the anthocyanidin 3-O-glucoside 2-O''-glucosyltransferase (3GGT). The enzyme adds glucose to anthocyanidin 3-glucosides at the 2''-O-position of the glucose moiety forming the corresponding sophorosides. Although the enzyme accepts all three major anthocyanidin 3-O-glucoside, anthocyanidin 3,5-diglucoside are not suitable substrates for the 3GGT [PMID 15842621]. The reddish-brown hue of the flowers (WBA) in mutants of Ipomoea is based on pelargonidin- based anthocyanins whereas the blue flower color (HBA) in this plant has been synthesized from cyanidin-based anthocyanins. It has been found that all the mutants are deficient in a gene that encodes flavonoid 3'-hydroxylase (compare leucopelargonidin and leucocyanidin biosynthesis), involved in the earlier steps towards the biosynthesis of anthocyanins [PMID 14581624].

Reaction steps:
1. UDP-α-D-glucose + cyanidin-3-O-β-D-glucoside => cyanidin 3-O-sophoroside + UDP (EC 2.4.1; RXN-8176)
   enzyme: anthocyanidin 3-O-glucoside 2''-O-glucosyltransferase, encoded by Migut.M01091, Migut.M01090
2. UDP-α-D-glucose + pelargonidin-3-O-β-D-glucoside => pelargonidin 3-O-sophoroside + UDP + H+ (EC 2.4.1.-; RXN-8177)
   enzyme: anthocyanidin 3-O-glucoside 2''-O-glucosyltransferase, encoded by Migut.M01091, Migut.M01090
3. UDP-α-D-glucose + delphinidin-3-O-β-D-glucoside => delphinidin 3-O-sophoroside + UDP (EC 2.4.1.-; RXN-8178)
   enzyme: anthocyanidin 3-O-glucoside 2''-O-glucosyltransferase, encoded by Migut.M01091, Migut.M01090

Genes (2): Migut.M01091, Migut.M01090
